N(7)-methylguanine-tRNA biosynthesis in Sungouiella intermedia

Class: tRNA modification. Proteins placed by automatic annotation (unreviewed entries).

Member: tRNA (guanine(46)-N(7))-methyltransferase (EC 2.1.1.33). Genes: TRM8 (SAMEA4029010_CIC11G00000003293, A0A1L0BJV9)
  guanosine(46) in tRNA + S-adenosyl-L-methionine = N(7)-methylguanosine(46) in tRNA + S-adenosyl-L-homocysteine [RHEA:42708]
Other members. Genes: SAMEA4029010_CIC11G00000000998 (A0A1L0CUV3)
